Acetyl-CoA biosynthesis in Conservatibacter flavescens

Class: Metabolic intermediate biosynthesis. Proteins placed by automatic annotation (unreviewed entries).

Sub-pathway: acetyl-CoA from acetate
Step 1 of 2: acetate kinase (EC 2.7.2.1). Genes: ackA (CVP05_00970, A0A2M8S5L1)
  acetate + ATP = acetyl phosphate + ADP [RHEA:11352]
Step 2 of 2: phosphate acetyltransferase (EC 2.3.1.8). Genes: CVP05_00965 (A0A2M8S5M4)
  acetyl-CoA + phosphate = acetyl phosphate + CoA [RHEA:19521]
